7,8-dihydroneopterin triphosphate biosynthesis in Modestobacter caceresii

Class: Cofactor biosynthesis. Proteins placed by automatic annotation (unreviewed entries).

Sub-pathway: 7,8-dihydroneopterin triphosphate from GTP
Step 1 of 1: GTP cyclohydrolase I (EC 3.5.4.16). Genes: folE (IN07_06890, A0A098YAC8)
  GTP + H2O = 7,8-dihydroneopterin 3'-triphosphate + formate + H(+) [RHEA:17473]
